Organism: Aquilegia oxysepala
Source: MapMan bin assignment (PLAZA 5.0)

Threonylcarbamoyl-AMP synthase (2):
Aqoxy3G01551, Aqoxy3G03284

KEOPS/EKC threonylcarbamoyl-AMP synthase complex (6):
Aqoxy1G02652, Aqoxy2G03435, Aqoxy2G03656, Aqoxy3G03743, Aqoxy5G01240, Aqoxy5G04246

Mitochondrial tRNA threonylcarbamoyl transferase (1):
Aqoxy7G00665

TRNA (1):
Aqoxy7G03183

MapMan bin: RNA processing > RNA modification > N6-threonylcarbamoylation
Identifier: 16.5.2
Parent bin: RNA processing > RNA modification
Child terms with annotated genes: RNA processing > RNA modification > N6-threonylcarbamoylation > threonylcarbamoyl-AMP synthase (SUA5) (2); RNA processing > RNA modification > N6-threonylcarbamoylation > KEOPS/EKC threonylcarbamoyl-AMP synthase complex (6); RNA processing > RNA modification > N6-threonylcarbamoylation > mitochondrial tRNA threonylcarbamoyl transferase (1); RNA processing > RNA modification > N6-threonylcarbamoylation > tRNA adenine-N6-methyltransferase (1)
